Molybdopterin biosynthesis in Yinghuangia ASG 101

Genome GCF_021165735.1 (Actinomycetota); 8 of 12 orthologous groups present.

- ModA, ABC-type molybdate transport system, periplasmic component (COG0725): LO772_RS20970 (WP_231773567.1, 270 aa)
- MoaA, GTP 3',8-cyclase MoaA (COG2896; EC 4.1.99.22): LO772_RS25465 (WP_231774364.1, 345 aa), LO772_RS27645 (WP_231774744.1, 279 aa)
- MoaE, Molybdopterin synthase catalytic subunit MoaE (COG0314; EC 2.8.1.12): LO772_RS12785 (WP_231778526.1, 142 aa)
- MoaD, Molybdopterin synthase sulfur carrier subunit MoaD (COG1977; EC 2.8.1.12): LO772_RS15385 (WP_231778967.1, 92 aa), LO772_RS22055 (WP_231773760.1, 92 aa)
- MobA, Molybdopterin-guanine dinucleotide biosynthesis protein A (COG0746; EC 2.7.7.77): LO772_RS17710 (WP_231779371.1, 284 aa)
- ThiF, Molybdopterin biosynthesis adenylyltransferase (COG0476; EC 2.7.7.80): LO772_RS12825 (WP_231778533.1, 401 aa), LO772_RS12905 (WP_231778549.1, 392 aa)
- MoeA, Molybdopterin Mo-transferase (COG0303; EC 2.10.1.1): LO772_RS17705 (WP_231779370.1, 389 aa), LO772_RS20535 (WP_231773489.1, 405 aa)
- MoaB, Molybdopterin adenylyltransferase MoaB/MogA (COG0521; EC 2.7.7.75): LO772_RS20545 (WP_231773490.1, 223 aa)
Not found in this genome: ModB (COG4149), ModC (COG4148), MoaC (COG0315), MobB (COG1763)
